aerobic respiration I (cytochrome c)

Organism: Medicago truncatula
Source: MtruncatulaCyc table of 20230103 (computationally predicted pathway/genome database)

Reactions in order:
1. 5 H+ [in] + NADH [in] + a ubiquinone <=> 4 H+ [out] + NAD+ [in] + a ubiquinol (EC 7.1.1.2; NADH-DEHYDROG-A-RXN; location: inner membrane (sensu Gram-negative Bacteria))
   enzyme: NADH:ubiquinone oxidoreductase (H+-transporting), encoded by MtrunA17_CPg0492231, MtrunA17_CPg0492261, MtrunA17_CPg0492291, MtrunA17_CPg0492431, MtrunA17_CPg0492451, MtrunA17_CPg0493361, MtrunA17_CPg0493371, MtrunA17_Chr0c03g0489861, MtrunA17_Chr0c03g0489881, MtrunA17_Chr0c03g0489911, MtrunA17_Chr1g0153231, MtrunA17_Chr1g0155361, MtrunA17_Chr1g0166811, MtrunA17_Chr1g0169211, MtrunA17_Chr1g0171721, MtrunA17_Chr1g0174131, MtrunA17_Chr1g0179051, MtrunA17_Chr1g0183201, MtrunA17_Chr1g0195541, MtrunA17_Chr1g0210481, MtrunA17_Chr1g0210951, MtrunA17_Chr2g0290251, MtrunA17_Chr2g0299771, MtrunA17_Chr2g0300121, MtrunA17_Chr2g0324611, MtrunA17_Chr2g0324631, MtrunA17_Chr2g0328651, MtrunA17_Chr2g0333281, MtrunA17_Chr3g0082411, MtrunA17_Chr3g0084161, MtrunA17_Chr3g0084201, MtrunA17_Chr3g0084221, MtrunA17_Chr3g0090851, MtrunA17_Chr3g0090871, MtrunA17_Chr3g0091001, MtrunA17_Chr3g0095561, MtrunA17_Chr3g0110161, MtrunA17_Chr3g0135651, MtrunA17_Chr3g0141721, MtrunA17_Chr3g0142601, MtrunA17_Chr3g0142611, MtrunA17_Chr4g0000741, MtrunA17_Chr4g0000771, MtrunA17_Chr4g0000781, MtrunA17_Chr4g0000791, MtrunA17_Chr4g0016071, MtrunA17_Chr4g0016091, MtrunA17_Chr4g0016221, MtrunA17_Chr4g0016241, MtrunA17_Chr4g0016261, MtrunA17_Chr4g0016311, MtrunA17_Chr4g0016401, MtrunA17_Chr4g0016411, MtrunA17_Chr4g0026281, MtrunA17_Chr4g0052931, MtrunA17_Chr4g0054141, MtrunA17_Chr5g0404561, MtrunA17_Chr5g0408091, MtrunA17_Chr5g0416871, MtrunA17_Chr5g0421141, MtrunA17_Chr5g0425801, MtrunA17_Chr6g0455631, MtrunA17_Chr6g0457321, MtrunA17_Chr6g0457351, MtrunA17_Chr6g0466761, MtrunA17_Chr6g0466781, MtrunA17_Chr6g0467021, MtrunA17_Chr6g0470231, MtrunA17_Chr6g0484541, MtrunA17_Chr6g0488741, MtrunA17_Chr7g0221841, MtrunA17_Chr7g0221861, MtrunA17_Chr7g0221881, MtrunA17_Chr7g0221901, MtrunA17_Chr7g0221911, MtrunA17_Chr7g0222081, MtrunA17_Chr7g0222091, MtrunA17_Chr7g0227431, MtrunA17_Chr7g0227441, MtrunA17_Chr7g0229341, MtrunA17_Chr7g0229351, MtrunA17_Chr7g0230721, MtrunA17_Chr7g0269341, MtrunA17_Chr8g0334441, MtrunA17_Chr8g0337431, MtrunA17_Chr8g0337971, MtrunA17_Chr8g0353131, MtrunA17_Chr8g0353531, MtrunA17_Chr8g0358701, MtrunA17_Chr8g0377361, MtrunA17_Chr8g0386291, MtrunA17_MTg0490311, MtrunA17_MTg0490331, MtrunA17_MTg0490551, MtrunA17_MTg0490741, MtrunA17_MTg0490761, MtrunA17_MTg0490911, MtrunA17_MTg0490961, MtrunA17_MTg0490991, MtrunA17_MTg0491011, MtrunA17_MTg0491031, MtrunA17_MTg0491061, MtrunA17_MTg0491321, MtrunA17_MTg0491541, MtrunA17_MTg0491571, MtrunA17_MTg0491601, MtrunA17_MTg0491651, MtrunA17_MTg0491741, MtrunA17_MTg0491891, MtrunA17_MTg0491931, MtrunA17_MTg0491961
2. a ubiquinol + 2 oxidized c-type cytochrome [out] => 2 H+ [out] + a ubiquinone + 2 reduced c-type cytochrome [out] (EC 7.1.1.8; 1.10.2.2-RXN)
   enzyme: ubiquinol-cytochrome C oxidoreductase, encoded by MtrunA17_CPg0492651, MtrunA17_Chr0c04g0492091, MtrunA17_Chr4g0015891, MtrunA17_Chr6g0459071, MtrunA17_Chr6g0459091, MtrunA17_Chr7g0234701, MtrunA17_MTg0490701
   enzyme: quinol--cytochrome-c reductase, encoded by MtrunA17_Chr8g0389651, MtrunA17_Chr8g0340831, MtrunA17_Chr7g0252261
3. dioxygen [in] + 8 H+ [in] + 4 reduced c-type cytochrome [out] => 4 H+ [out] + 2 H2O [in] + 4 oxidized c-type cytochrome [out] (EC 7.1.1.9; CYTOCHROME-C-OXIDASE-RXN)
   enzyme: cytochrome c oxidase, encoded by MtrunA17_Chr1g0146671, MtrunA17_Chr1g0146681, MtrunA17_Chr1g0149231, MtrunA17_Chr1g0149951, MtrunA17_Chr1g0164381, MtrunA17_Chr1g0164941, MtrunA17_Chr1g0165051, MtrunA17_Chr1g0165451, MtrunA17_Chr1g0165911, MtrunA17_Chr1g0165931, MtrunA17_Chr1g0166001, MtrunA17_Chr1g0166021, MtrunA17_Chr1g0166031, MtrunA17_Chr1g0166301, MtrunA17_Chr1g0173941, MtrunA17_Chr1g0174141, MtrunA17_Chr1g0174151, MtrunA17_Chr1g0178401, MtrunA17_Chr1g0178471, MtrunA17_Chr1g0181931, MtrunA17_Chr1g0185091, MtrunA17_Chr1g0186051, MtrunA17_Chr1g0186131, MtrunA17_Chr1g0192601, MtrunA17_Chr1g0192971, MtrunA17_Chr1g0193831, MtrunA17_Chr1g0194661, MtrunA17_Chr1g0202451, MtrunA17_Chr1g0205301, MtrunA17_Chr1g0205351, MtrunA17_Chr1g0205461, MtrunA17_Chr1g0209951, MtrunA17_Chr1g0210371, MtrunA17_Chr1g0210961, MtrunA17_Chr1g0211821, MtrunA17_Chr2g0278191, MtrunA17_Chr2g0279761, MtrunA17_Chr2g0282141, MtrunA17_Chr2g0283441, MtrunA17_Chr2g0284331, MtrunA17_Chr2g0285601, MtrunA17_Chr2g0285911, MtrunA17_Chr2g0287441, MtrunA17_Chr2g0287551, MtrunA17_Chr2g0287621, MtrunA17_Chr2g0288401, MtrunA17_Chr2g0288971, MtrunA17_Chr2g0290971, MtrunA17_Chr2g0291271, MtrunA17_Chr2g0295771, MtrunA17_Chr2g0296821, MtrunA17_Chr2g0298181, MtrunA17_Chr2g0300971, MtrunA17_Chr2g0303841, MtrunA17_Chr2g0303911, MtrunA17_Chr2g0305791, MtrunA17_Chr2g0307101, MtrunA17_Chr2g0307871, MtrunA17_Chr2g0308771, MtrunA17_Chr2g0310511, MtrunA17_Chr2g0312211, MtrunA17_Chr2g0312221, MtrunA17_Chr2g0313271, MtrunA17_Chr2g0313451, MtrunA17_Chr2g0318381, MtrunA17_Chr2g0319231, MtrunA17_Chr2g0321231, MtrunA17_Chr2g0321851, MtrunA17_Chr2g0321861, MtrunA17_Chr2g0321901, MtrunA17_Chr2g0321911, MtrunA17_Chr2g0326671, MtrunA17_Chr2g0326681, MtrunA17_Chr2g0326691, MtrunA17_Chr2g0329731, MtrunA17_Chr2g0331571, MtrunA17_Chr2g0332571, MtrunA17_Chr3g0077311, MtrunA17_Chr3g0078291, MtrunA17_Chr3g0078691, MtrunA17_Chr3g0078701, MtrunA17_Chr3g0079111, MtrunA17_Chr3g0081041, MtrunA17_Chr3g0081081, MtrunA17_Chr3g0081091, MtrunA17_Chr3g0081591, MtrunA17_Chr3g0087311, MtrunA17_Chr3g0087821, MtrunA17_Chr3g0091701, MtrunA17_Chr3g0091731, MtrunA17_Chr3g0093831, MtrunA17_Chr3g0094791, MtrunA17_Chr3g0094961, MtrunA17_Chr3g0098651, MtrunA17_Chr3g0099291, MtrunA17_Chr3g0104041, MtrunA17_Chr3g0104051, MtrunA17_Chr3g0106791, MtrunA17_Chr3g0109081, MtrunA17_Chr3g0114971, MtrunA17_Chr3g0117111, MtrunA17_Chr3g0119391, MtrunA17_Chr3g0121921, MtrunA17_Chr3g0125591, MtrunA17_Chr3g0125601, MtrunA17_Chr3g0125871, MtrunA17_Chr3g0130341, MtrunA17_Chr3g0130351, MtrunA17_Chr3g0131281, MtrunA17_Chr3g0131331, MtrunA17_Chr3g0133921, MtrunA17_Chr3g0136451, MtrunA17_Chr3g0139361, MtrunA17_Chr3g0141251, MtrunA17_Chr3g0144951, MtrunA17_Chr3g0145381, MtrunA17_Chr4g0001441, MtrunA17_Chr4g0003141, MtrunA17_Chr4g0003811, MtrunA17_Chr4g0003921, MtrunA17_Chr4g0004081, MtrunA17_Chr4g0005171, MtrunA17_Chr4g0006361, MtrunA17_Chr4g0010831, MtrunA17_Chr4g0010851, MtrunA17_Chr4g0013841, MtrunA17_Chr4g0014491, MtrunA17_Chr4g0020001, MtrunA17_Chr4g0031971, MtrunA17_Chr4g0034341, MtrunA17_Chr4g0037471, MtrunA17_Chr4g0037631, MtrunA17_Chr4g0037911, MtrunA17_Chr4g0040441, MtrunA17_Chr4g0042871, MtrunA17_Chr4g0044011, MtrunA17_Chr4g0044021, MtrunA17_Chr4g0044031, MtrunA17_Chr4g0044101, MtrunA17_Chr4g0044381, MtrunA17_Chr4g0044971, MtrunA17_Chr4g0045161, MtrunA17_Chr4g0045481, MtrunA17_Chr4g0047321, MtrunA17_Chr4g0051151, MtrunA17_Chr4g0051471, MtrunA17_Chr4g0051901, MtrunA17_Chr4g0052361, MtrunA17_Chr4g0052381, MtrunA17_Chr4g0052501, MtrunA17_Chr4g0053681, MtrunA17_Chr4g0055071, MtrunA17_Chr4g0055661, MtrunA17_Chr4g0060311, MtrunA17_Chr4g0060651, MtrunA17_Chr4g0060771, MtrunA17_Chr4g0061031, MtrunA17_Chr4g0062971, MtrunA17_Chr4g0063341, MtrunA17_Chr4g0066641, MtrunA17_Chr4g0066861, MtrunA17_Chr4g0067001, MtrunA17_Chr4g0073691, MtrunA17_Chr4g0074261, MtrunA17_Chr4g0076041, MtrunA17_Chr4g0076661, MtrunA17_Chr5g0394591, MtrunA17_Chr5g0394691, MtrunA17_Chr5g0396021, MtrunA17_Chr5g0396201, MtrunA17_Chr5g0396241, MtrunA17_Chr5g0396341, MtrunA17_Chr5g0399291, MtrunA17_Chr5g0402921, MtrunA17_Chr5g0403151, MtrunA17_Chr5g0404391, MtrunA17_Chr5g0405901, MtrunA17_Chr5g0406141, MtrunA17_Chr5g0406941, MtrunA17_Chr5g0407181, MtrunA17_Chr5g0408161, MtrunA17_Chr5g0408261, MtrunA17_Chr5g0408271, MtrunA17_Chr5g0410091, MtrunA17_Chr5g0412001, MtrunA17_Chr5g0412041, MtrunA17_Chr5g0416111, MtrunA17_Chr5g0416671, MtrunA17_Chr5g0417311, MtrunA17_Chr5g0418021, MtrunA17_Chr5g0418441, MtrunA17_Chr5g0418691, MtrunA17_Chr5g0418711, MtrunA17_Chr5g0418811, MtrunA17_Chr5g0419031, MtrunA17_Chr5g0421551, MtrunA17_Chr5g0428021, MtrunA17_Chr5g0428641, MtrunA17_Chr5g0428651, MtrunA17_Chr5g0430251, MtrunA17_Chr5g0440921, MtrunA17_Chr5g0443321, MtrunA17_Chr5g0445141, MtrunA17_Chr5g0446451, MtrunA17_Chr5g0448481, MtrunA17_Chr6g0453621, MtrunA17_Chr6g0455591, MtrunA17_Chr6g0457361, MtrunA17_Chr6g0457741, MtrunA17_Chr6g0458311, MtrunA17_Chr6g0461571, MtrunA17_Chr6g0461581, MtrunA17_Chr6g0463061, MtrunA17_Chr6g0475101, MtrunA17_Chr6g0476351, MtrunA17_Chr6g0476401, MtrunA17_Chr6g0476461, MtrunA17_Chr6g0476471, MtrunA17_Chr6g0476781, MtrunA17_Chr6g0477951, MtrunA17_Chr6g0480651, MtrunA17_Chr6g0488111, MtrunA17_Chr6g0488311, MtrunA17_Chr6g0488351, MtrunA17_Chr6g0488851, MtrunA17_Chr7g0214431, MtrunA17_Chr7g0215021, MtrunA17_Chr7g0217631, MtrunA17_Chr7g0217701, MtrunA17_Chr7g0218091, MtrunA17_Chr7g0220281, MtrunA17_Chr7g0220551, MtrunA17_Chr7g0222961, MtrunA17_Chr7g0226461, MtrunA17_Chr7g0227121, MtrunA17_Chr7g0228601, MtrunA17_Chr7g0231291, MtrunA17_Chr7g0234661, MtrunA17_Chr7g0235501, MtrunA17_Chr7g0245241, MtrunA17_Chr7g0246581, MtrunA17_Chr7g0246841, MtrunA17_Chr7g0247091, MtrunA17_Chr7g0249241, MtrunA17_Chr7g0251141, MtrunA17_Chr7g0251271, MtrunA17_Chr7g0252001, MtrunA17_Chr7g0252091, MtrunA17_Chr7g0252681, MtrunA17_Chr7g0255871, MtrunA17_Chr7g0257861, MtrunA17_Chr7g0259141, MtrunA17_Chr7g0260141, MtrunA17_Chr7g0263761, MtrunA17_Chr7g0265441, MtrunA17_Chr7g0266871, MtrunA17_Chr7g0266961, MtrunA17_Chr7g0268001, MtrunA17_Chr7g0268011, MtrunA17_Chr7g0269041, MtrunA17_Chr7g0269981, MtrunA17_Chr7g0270241, MtrunA17_Chr7g0271111, MtrunA17_Chr7g0272891, MtrunA17_Chr8g0336151, MtrunA17_Chr8g0337021, MtrunA17_Chr8g0341481, MtrunA17_Chr8g0346451, MtrunA17_Chr8g0347201, MtrunA17_Chr8g0348641, MtrunA17_Chr8g0349171, MtrunA17_Chr8g0351541, MtrunA17_Chr8g0364661, MtrunA17_Chr8g0364841, MtrunA17_Chr8g0365911, MtrunA17_Chr8g0365961, MtrunA17_Chr8g0366221, MtrunA17_Chr8g0366421, MtrunA17_Chr8g0367121, MtrunA17_Chr8g0368101, MtrunA17_Chr8g0371191, MtrunA17_Chr8g0371731, MtrunA17_Chr8g0374211, MtrunA17_Chr8g0374851, MtrunA17_Chr8g0375731, MtrunA17_Chr8g0376511, MtrunA17_Chr8g0378921, MtrunA17_Chr8g0379211, MtrunA17_Chr8g0380101, MtrunA17_Chr8g0380361, MtrunA17_Chr8g0381801, MtrunA17_Chr8g0381811, MtrunA17_Chr8g0385541, MtrunA17_Chr8g0386861, MtrunA17_Chr8g0390071, MtrunA17_Chr8g0391681, MtrunA17_Chr8g0391951, MtrunA17_Chr8g0392771, MtrunA17_Chr8g0392791, MtrunA17_Chr8g0392801, MtrunA17_Chr8g0393341, MtrunA17_MTg0490461, MtrunA17_MTg0491021, MtrunA17_MTg0491291, MtrunA17_MTg0491471
4. a ubiquinone + succinate [in] => a ubiquinol + fumarate [in] (EC 1.3.5.1; SUCCINATE-DEHYDROGENASE-UBIQUINONE-RXN; location: inner membrane (sensu Gram-negative Bacteria))
   enzyme: succinate dehydrogenase, encoded by MtrunA17_Chr8g0347301, MtrunA17_Chr7g0230101, MtrunA17_Chr4g0024541, MtrunA17_Chr3g0118201, MtrunA17_Chr1g0198061, MtrunA17_Chr1g0153721
   enzyme: succinate:quinone oxidoreductase, encoded by MtrunA17_Chr5g0403941, MtrunA17_Chr4g0043841, MtrunA17_Chr3g0117981

Genes (435): MtrunA17_CPg0492231, MtrunA17_CPg0492261, MtrunA17_CPg0492291, MtrunA17_CPg0492431, MtrunA17_CPg0492451, MtrunA17_CPg0493361, MtrunA17_CPg0493371, MtrunA17_Chr0c03g0489861, MtrunA17_Chr0c03g0489881, MtrunA17_Chr0c03g0489911, MtrunA17_Chr1g0153231, MtrunA17_Chr1g0155361, MtrunA17_Chr1g0166811, MtrunA17_Chr1g0169211, MtrunA17_Chr1g0171721, MtrunA17_Chr1g0174131, MtrunA17_Chr1g0179051, MtrunA17_Chr1g0183201, MtrunA17_Chr1g0195541, MtrunA17_Chr1g0210481, MtrunA17_Chr1g0210951, MtrunA17_Chr2g0290251, MtrunA17_Chr2g0299771, MtrunA17_Chr2g0300121, MtrunA17_Chr2g0324611, MtrunA17_Chr2g0324631, MtrunA17_Chr2g0328651, MtrunA17_Chr2g0333281, MtrunA17_Chr3g0082411, MtrunA17_Chr3g0084161, MtrunA17_Chr3g0084201, MtrunA17_Chr3g0084221, MtrunA17_Chr3g0090851, MtrunA17_Chr3g0090871, MtrunA17_Chr3g0091001, MtrunA17_Chr3g0095561, MtrunA17_Chr3g0110161, MtrunA17_Chr3g0135651, MtrunA17_Chr3g0141721, MtrunA17_Chr3g0142601, MtrunA17_Chr3g0142611, MtrunA17_Chr4g0000741, MtrunA17_Chr4g0000771, MtrunA17_Chr4g0000781, MtrunA17_Chr4g0000791, MtrunA17_Chr4g0016071, MtrunA17_Chr4g0016091, MtrunA17_Chr4g0016221, MtrunA17_Chr4g0016241, MtrunA17_Chr4g0016261, MtrunA17_Chr4g0016311, MtrunA17_Chr4g0016401, MtrunA17_Chr4g0016411, MtrunA17_Chr4g0026281, MtrunA17_Chr4g0052931, MtrunA17_Chr4g0054141, MtrunA17_Chr5g0404561, MtrunA17_Chr5g0408091, MtrunA17_Chr5g0416871, MtrunA17_Chr5g0421141, MtrunA17_Chr5g0425801, MtrunA17_Chr6g0455631, MtrunA17_Chr6g0457321, MtrunA17_Chr6g0457351, MtrunA17_Chr6g0466761, MtrunA17_Chr6g0466781, MtrunA17_Chr6g0467021, MtrunA17_Chr6g0470231, MtrunA17_Chr6g0484541, MtrunA17_Chr6g0488741, MtrunA17_Chr7g0221841, MtrunA17_Chr7g0221861, MtrunA17_Chr7g0221881, MtrunA17_Chr7g0221901, MtrunA17_Chr7g0221911, MtrunA17_Chr7g0222081, MtrunA17_Chr7g0222091, MtrunA17_Chr7g0227431, MtrunA17_Chr7g0227441, MtrunA17_Chr7g0229341, MtrunA17_Chr7g0229351, MtrunA17_Chr7g0230721, MtrunA17_Chr7g0269341, MtrunA17_Chr8g0334441, MtrunA17_Chr8g0337431, MtrunA17_Chr8g0337971, MtrunA17_Chr8g0353131, MtrunA17_Chr8g0353531, MtrunA17_Chr8g0358701, MtrunA17_Chr8g0377361, MtrunA17_Chr8g0386291, MtrunA17_MTg0490311, MtrunA17_MTg0490331, MtrunA17_MTg0490551, MtrunA17_MTg0490741, MtrunA17_MTg0490761, MtrunA17_MTg0490911, MtrunA17_MTg0490961, MtrunA17_MTg0490991, MtrunA17_MTg0491011, MtrunA17_MTg0491031, MtrunA17_MTg0491061, MtrunA17_MTg0491321, MtrunA17_MTg0491541, MtrunA17_MTg0491571, MtrunA17_MTg0491601, MtrunA17_MTg0491651, MtrunA17_MTg0491741, MtrunA17_MTg0491891, MtrunA17_MTg0491931, MtrunA17_MTg0491961, MtrunA17_CPg0492651, MtrunA17_Chr0c04g0492091, MtrunA17_Chr4g0015891, MtrunA17_Chr6g0459071, MtrunA17_Chr6g0459091, MtrunA17_Chr7g0234701, MtrunA17_MTg0490701, MtrunA17_Chr8g0389651, MtrunA17_Chr8g0340831, MtrunA17_Chr7g0252261, MtrunA17_Chr1g0146671, MtrunA17_Chr1g0146681, MtrunA17_Chr1g0149231, MtrunA17_Chr1g0149951, MtrunA17_Chr1g0164381, MtrunA17_Chr1g0164941, MtrunA17_Chr1g0165051, MtrunA17_Chr1g0165451, MtrunA17_Chr1g0165911, MtrunA17_Chr1g0165931, MtrunA17_Chr1g0166001, MtrunA17_Chr1g0166021, MtrunA17_Chr1g0166031, MtrunA17_Chr1g0166301, MtrunA17_Chr1g0173941, MtrunA17_Chr1g0174141, MtrunA17_Chr1g0174151, MtrunA17_Chr1g0178401, MtrunA17_Chr1g0178471, MtrunA17_Chr1g0181931, MtrunA17_Chr1g0185091, MtrunA17_Chr1g0186051, MtrunA17_Chr1g0186131, MtrunA17_Chr1g0192601, MtrunA17_Chr1g0192971, MtrunA17_Chr1g0193831, MtrunA17_Chr1g0194661, MtrunA17_Chr1g0202451, MtrunA17_Chr1g0205301, MtrunA17_Chr1g0205351, MtrunA17_Chr1g0205461, MtrunA17_Chr1g0209951, MtrunA17_Chr1g0210371, MtrunA17_Chr1g0210961, MtrunA17_Chr1g0211821, MtrunA17_Chr2g0278191, MtrunA17_Chr2g0279761, MtrunA17_Chr2g0282141, MtrunA17_Chr2g0283441, MtrunA17_Chr2g0284331, MtrunA17_Chr2g0285601, MtrunA17_Chr2g0285911, MtrunA17_Chr2g0287441, MtrunA17_Chr2g0287551, MtrunA17_Chr2g0287621, MtrunA17_Chr2g0288401, MtrunA17_Chr2g0288971, MtrunA17_Chr2g0290971, MtrunA17_Chr2g0291271, MtrunA17_Chr2g0295771, MtrunA17_Chr2g0296821, MtrunA17_Chr2g0298181, MtrunA17_Chr2g0300971, MtrunA17_Chr2g0303841, MtrunA17_Chr2g0303911, MtrunA17_Chr2g0305791, MtrunA17_Chr2g0307101, MtrunA17_Chr2g0307871, MtrunA17_Chr2g0308771, MtrunA17_Chr2g0310511, MtrunA17_Chr2g0312211, MtrunA17_Chr2g0312221, MtrunA17_Chr2g0313271, MtrunA17_Chr2g0313451, MtrunA17_Chr2g0318381, MtrunA17_Chr2g0319231, MtrunA17_Chr2g0321231, MtrunA17_Chr2g0321851, MtrunA17_Chr2g0321861, MtrunA17_Chr2g0321901, MtrunA17_Chr2g0321911, MtrunA17_Chr2g0326671, MtrunA17_Chr2g0326681, MtrunA17_Chr2g0326691, MtrunA17_Chr2g0329731, MtrunA17_Chr2g0331571, MtrunA17_Chr2g0332571, MtrunA17_Chr3g0077311, MtrunA17_Chr3g0078291, MtrunA17_Chr3g0078691, MtrunA17_Chr3g0078701, MtrunA17_Chr3g0079111, MtrunA17_Chr3g0081041, MtrunA17_Chr3g0081081, MtrunA17_Chr3g0081091, MtrunA17_Chr3g0081591, MtrunA17_Chr3g0087311, MtrunA17_Chr3g0087821, MtrunA17_Chr3g0091701, MtrunA17_Chr3g0091731, MtrunA17_Chr3g0093831, MtrunA17_Chr3g0094791, MtrunA17_Chr3g0094961, MtrunA17_Chr3g0098651, MtrunA17_Chr3g0099291, MtrunA17_Chr3g0104041, MtrunA17_Chr3g0104051, MtrunA17_Chr3g0106791, MtrunA17_Chr3g0109081, MtrunA17_Chr3g0114971, MtrunA17_Chr3g0117111, MtrunA17_Chr3g0119391, MtrunA17_Chr3g0121921, MtrunA17_Chr3g0125591, MtrunA17_Chr3g0125601, MtrunA17_Chr3g0125871, MtrunA17_Chr3g0130341, MtrunA17_Chr3g0130351, MtrunA17_Chr3g0131281, MtrunA17_Chr3g0131331, MtrunA17_Chr3g0133921, MtrunA17_Chr3g0136451, MtrunA17_Chr3g0139361, MtrunA17_Chr3g0141251, MtrunA17_Chr3g0144951, MtrunA17_Chr3g0145381, MtrunA17_Chr4g0001441, MtrunA17_Chr4g0003141, MtrunA17_Chr4g0003811, MtrunA17_Chr4g0003921, MtrunA17_Chr4g0004081, MtrunA17_Chr4g0005171, MtrunA17_Chr4g0006361, MtrunA17_Chr4g0010831, MtrunA17_Chr4g0010851, MtrunA17_Chr4g0013841, MtrunA17_Chr4g0014491, MtrunA17_Chr4g0020001, MtrunA17_Chr4g0031971, MtrunA17_Chr4g0034341, MtrunA17_Chr4g0037471, MtrunA17_Chr4g0037631, MtrunA17_Chr4g0037911, MtrunA17_Chr4g0040441, MtrunA17_Chr4g0042871, MtrunA17_Chr4g0044011, MtrunA17_Chr4g0044021, MtrunA17_Chr4g0044031, MtrunA17_Chr4g0044101, MtrunA17_Chr4g0044381, MtrunA17_Chr4g0044971, MtrunA17_Chr4g0045161, MtrunA17_Chr4g0045481, MtrunA17_Chr4g0047321, MtrunA17_Chr4g0051151, MtrunA17_Chr4g0051471, MtrunA17_Chr4g0051901, MtrunA17_Chr4g0052361, MtrunA17_Chr4g0052381, MtrunA17_Chr4g0052501, MtrunA17_Chr4g0053681, MtrunA17_Chr4g0055071, MtrunA17_Chr4g0055661, MtrunA17_Chr4g0060311, MtrunA17_Chr4g0060651, MtrunA17_Chr4g0060771, MtrunA17_Chr4g0061031, MtrunA17_Chr4g0062971, MtrunA17_Chr4g0063341, MtrunA17_Chr4g0066641, MtrunA17_Chr4g0066861, MtrunA17_Chr4g0067001, MtrunA17_Chr4g0073691, MtrunA17_Chr4g0074261, MtrunA17_Chr4g0076041, MtrunA17_Chr4g0076661, MtrunA17_Chr5g0394591, MtrunA17_Chr5g0394691, MtrunA17_Chr5g0396021, MtrunA17_Chr5g0396201, MtrunA17_Chr5g0396241, MtrunA17_Chr5g0396341, MtrunA17_Chr5g0399291, MtrunA17_Chr5g0402921, MtrunA17_Chr5g0403151, MtrunA17_Chr5g0404391, MtrunA17_Chr5g0405901, MtrunA17_Chr5g0406141, MtrunA17_Chr5g0406941, MtrunA17_Chr5g0407181, MtrunA17_Chr5g0408161, MtrunA17_Chr5g0408261, MtrunA17_Chr5g0408271, MtrunA17_Chr5g0410091, MtrunA17_Chr5g0412001, MtrunA17_Chr5g0412041, MtrunA17_Chr5g0416111, MtrunA17_Chr5g0416671, MtrunA17_Chr5g0417311, MtrunA17_Chr5g0418021, MtrunA17_Chr5g0418441, MtrunA17_Chr5g0418691, MtrunA17_Chr5g0418711, MtrunA17_Chr5g0418811, MtrunA17_Chr5g0419031, MtrunA17_Chr5g0421551, MtrunA17_Chr5g0428021, MtrunA17_Chr5g0428641, MtrunA17_Chr5g0428651, MtrunA17_Chr5g0430251, MtrunA17_Chr5g0440921, MtrunA17_Chr5g0443321, MtrunA17_Chr5g0445141, MtrunA17_Chr5g0446451, MtrunA17_Chr5g0448481, MtrunA17_Chr6g0453621, MtrunA17_Chr6g0455591, MtrunA17_Chr6g0457361, MtrunA17_Chr6g0457741, MtrunA17_Chr6g0458311, MtrunA17_Chr6g0461571, MtrunA17_Chr6g0461581, MtrunA17_Chr6g0463061, MtrunA17_Chr6g0475101, MtrunA17_Chr6g0476351, MtrunA17_Chr6g0476401, MtrunA17_Chr6g0476461, MtrunA17_Chr6g0476471, MtrunA17_Chr6g0476781, MtrunA17_Chr6g0477951, MtrunA17_Chr6g0480651, MtrunA17_Chr6g0488111, MtrunA17_Chr6g0488311, MtrunA17_Chr6g0488351, MtrunA17_Chr6g0488851, MtrunA17_Chr7g0214431, MtrunA17_Chr7g0215021, MtrunA17_Chr7g0217631, MtrunA17_Chr7g0217701, MtrunA17_Chr7g0218091, MtrunA17_Chr7g0220281, MtrunA17_Chr7g0220551, MtrunA17_Chr7g0222961, MtrunA17_Chr7g0226461, MtrunA17_Chr7g0227121, MtrunA17_Chr7g0228601, MtrunA17_Chr7g0231291, MtrunA17_Chr7g0234661, MtrunA17_Chr7g0235501, MtrunA17_Chr7g0245241, MtrunA17_Chr7g0246581, MtrunA17_Chr7g0246841, MtrunA17_Chr7g0247091, MtrunA17_Chr7g0249241, MtrunA17_Chr7g0251141, MtrunA17_Chr7g0251271, MtrunA17_Chr7g0252001, MtrunA17_Chr7g0252091, MtrunA17_Chr7g0252681, MtrunA17_Chr7g0255871, MtrunA17_Chr7g0257861, MtrunA17_Chr7g0259141, MtrunA17_Chr7g0260141, MtrunA17_Chr7g0263761, MtrunA17_Chr7g0265441, MtrunA17_Chr7g0266871, MtrunA17_Chr7g0266961, MtrunA17_Chr7g0268001, MtrunA17_Chr7g0268011, MtrunA17_Chr7g0269041, MtrunA17_Chr7g0269981, MtrunA17_Chr7g0270241, MtrunA17_Chr7g0271111, MtrunA17_Chr7g0272891, MtrunA17_Chr8g0336151, MtrunA17_Chr8g0337021, MtrunA17_Chr8g0341481, MtrunA17_Chr8g0346451, MtrunA17_Chr8g0347201, MtrunA17_Chr8g0348641, MtrunA17_Chr8g0349171, MtrunA17_Chr8g0351541, MtrunA17_Chr8g0364661, MtrunA17_Chr8g0364841, MtrunA17_Chr8g0365911, MtrunA17_Chr8g0365961, MtrunA17_Chr8g0366221, MtrunA17_Chr8g0366421, MtrunA17_Chr8g0367121, MtrunA17_Chr8g0368101, MtrunA17_Chr8g0371191, MtrunA17_Chr8g0371731, MtrunA17_Chr8g0374211, MtrunA17_Chr8g0374851, MtrunA17_Chr8g0375731, MtrunA17_Chr8g0376511, MtrunA17_Chr8g0378921, MtrunA17_Chr8g0379211, MtrunA17_Chr8g0380101, MtrunA17_Chr8g0380361, MtrunA17_Chr8g0381801, MtrunA17_Chr8g0381811, MtrunA17_Chr8g0385541, MtrunA17_Chr8g0386861, MtrunA17_Chr8g0390071, MtrunA17_Chr8g0391681, MtrunA17_Chr8g0391951, MtrunA17_Chr8g0392771, MtrunA17_Chr8g0392791, MtrunA17_Chr8g0392801, MtrunA17_Chr8g0393341, MtrunA17_MTg0490461, MtrunA17_MTg0491021, MtrunA17_MTg0491291, MtrunA17_MTg0491471, MtrunA17_Chr8g0347301, MtrunA17_Chr7g0230101, MtrunA17_Chr5g0403941, MtrunA17_Chr4g0043841, MtrunA17_Chr4g0024541, MtrunA17_Chr3g0118201, MtrunA17_Chr3g0117981, MtrunA17_Chr1g0198061, MtrunA17_Chr1g0153721

Identifier: PWY-3781
Pathway class: Aerobic Respiration; Electron Transfer Chains
Evidence in the reference record: computational

Summary (from the reference record of this pathway):
NADH and FADH2 are formed in the glycolytic and TCA cycles. Each of these energy-rich molecules has a pair of electrons with high transfer potential. The free energy liberated during transfer of those electrons can be used for synthesizing ATP. This electron transfer is performed by a series of four large electron carriers complexes also known as complex I-IV (electron transport chain or respiratory chain), present in the inner mitochondrial membrane. These complexes facilitate the passage of electrons from lower to higher redox potentials. Of those complexes, complex I and II are involved in the oxidation of NADH and FADH2. The flow of electrons resulting from this oxidation causes protons to be pumped from the matrix side to the intermembrane space. This flow generates a proton-motive force composed of a pH gradient and a membrane potential. Those protons flow back into the matrix through various routes. Particularly, protons flow back through the ATP-synthesizing complex embedded in the mitochondrial membrane leading to the synthesis of ATP. Aerobic respiration combines the transport of electrons resulting from the oxidation of NADH and FADH2, paralleled with the creation of a proton gradient and accompanying membrane potential, leading to the synthesis of ATP.
